Organism: Glycomyces albidus. Proteins placed by automatic annotation (unreviewed entries).

Sub-pathway: AMP from IMP
Step 1 of 2: adenylosuccinate synthase (EC 6.3.4.4). Genes: purA (GFD30_09265, A0A6L5G808)
  IMP + L-aspartate + GTP = N(6)-(1,2-dicarboxyethyl)-AMP + GDP + phosphate + 2 H(+) [RHEA:15753]

Pathway: AMP biosynthesis via de novo pathway (purine metabolism) in Glycomyces albidus.
